Protoporphyrin-IX biosynthesis in Blastopirellula retiformator

Class: Porphyrin-containing compound metabolism. Proteins placed by automatic annotation (unreviewed entries).

Sub-pathway: 5-aminolevulinate from L-glutamyl-tRNA(Glu)
Step 1 of 2: glutamyl-tRNA reductase (EC 1.2.1.70). Genes: hemA (Enr8_28060, A0A5C5V4J4)
  (S)-4-amino-5-oxopentanoate + tRNA(Glu) + NADP(+) = L-glutamyl-tRNA(Glu) + NADPH + H(+) [RHEA:12344]
Step 2 of 2: glutamate-1-semialdehyde 2,1-aminomutase (EC 5.4.3.8). Genes: hemL_2 (Enr8_44080, A0A5C5UZG1)
  (S)-4-amino-5-oxopentanoate = 5-aminolevulinate [RHEA:14265]

Sub-pathway: coproporphyrinogen-III from 5-aminolevulinate
Step 1 of 4: porphobilinogen synthase (EC 4.2.1.24). Genes: hemB (Enr8_14150, A0A5C5VM38)
  2 5-aminolevulinate = porphobilinogen + 2 H2O + H(+) [RHEA:24064]
Step 4 of 4: uroporphyrinogen decarboxylase (EC 4.1.1.37). Genes: hemE (Enr8_13480, A0A5C5VNI5)
  uroporphyrinogen III + 4 H(+) = coproporphyrinogen III + 4 CO2 [RHEA:19865]
